One subsystem of Gut microbiome atlas model msp_0717, a genome-scale metabolic model of unclassified Ruminococcus (metagenomic species pangenome msp_0717): 3 reactions.
The model file names no subsystems; reactions are grouped by the subsystem or pathway that their identifiers have in BiGG, VMH, KEGG or MetaCyc, so a group may be only a fragment of its pathway.

reaction | equation | compartment | EC | gene rule | PMID
L-Glutamate racemase | L-Glutamate <-> D-Glutamate | cytosol | 5.1.1.3 | - | -
UDP-N-acetylmuramoyl-L-alanine:D-glutamate ligase(ADP-forming) | ATP + D-Glutamate + UDP-N-acetylmuramoyl-L-alanine -> ADP + Phosphate + H+ + UDP-N-acetylmuramoyl-L-alanyl-D-glutamate | cytosol | 6.3.2.9 | - | -
UDP-N-acetylmuramate:L-alanine ligase (ADP-forming) | ATP + L-Alanine + UDP-MurNAc -> ADP + Phosphate + H+ + UDP-N-acetylmuramoyl-L-alanine | cytosol | 6.3.2.8 | - | -

Subsystem: D-Glutamine and D-glutamate metabolism